Glycolysis in Rhizobium pisi

Class: Carbohydrate degradation. Proteins placed by automatic annotation (unreviewed entries).

Sub-pathway: D-glyceraldehyde 3-phosphate and glycerone phosphate from D-glucose
Step 2 of 4: glucose-6-phosphate isomerase (EC 5.3.1.9). Genes: pgi (FHS26_000293, A0A427N8Y5)
  alpha-D-glucose 6-phosphate = beta-D-fructose 6-phosphate [RHEA:11816]
Step 3 of 4: diphosphate--fructose-6-phosphate 1-phosphotransferase (EC 2.7.1.90). Genes: pfp (FHS26_001132, A0A3R9BSZ8)
  beta-D-fructose 6-phosphate + diphosphate = beta-D-fructose 1,6-bisphosphate + phosphate + H(+) [RHEA:13613]
Step 4 of 4: fructose-bisphosphate aldolase (EC 4.1.2.13). Genes: FHS26_004261 (A0A3R9BJ14)
  beta-D-fructose 1,6-bisphosphate = D-glyceraldehyde 3-phosphate + dihydroxyacetone phosphate [RHEA:14729]

Sub-pathway: D-glyceraldehyde 3-phosphate from glycerone phosphate
Step 1 of 1: triose-phosphate isomerase (EC 5.3.1.1). Genes: tpiA (FHS26_004674, A0A3R9B189), tpiA (FHS26_002758, A0A7W5FZV9)
  D-glyceraldehyde 3-phosphate = dihydroxyacetone phosphate [RHEA:18585]

Sub-pathway: pyruvate from D-glyceraldehyde 3-phosphate
Step 2 of 5: phosphoglycerate kinase (EC 2.7.2.3). Genes: pgk (FHS26_004262, A0A7W5BP05)
  (2R)-3-phosphoglycerate + ATP = (2R)-3-phospho-glyceroyl phosphate + ADP [RHEA:14801]
Step 3 of 5: phosphoglycerate mutase (2,3-diphosphoglycerate-dependent) (EC 5.4.2.11); phosphoglycerate mutase (2,3-diphosphoglycerate-independent) (EC 5.4.2.12). Genes: gpmA (FHS26_003888, A0A427MW71)
  (2R)-2-phosphoglycerate = (2R)-3-phosphoglycerate [RHEA:15901]
Step 4 of 5: phosphopyruvate hydratase (EC 4.2.1.11). Genes: eno (FHS26_001717, A0A427N278)
  (2R)-2-phosphoglycerate = phosphoenolpyruvate + H2O [RHEA:10164]
Step 5 of 5: pyruvate kinase (EC 2.7.1.40). Genes: FHS26_004208 (A0A427MGF0)
  pyruvate + ATP = phosphoenolpyruvate + ADP + H(+) [RHEA:18157]
